# Multi-process regulation > ROP-GTPase regulatory system > RopGEF guanine nucleotide exchange factor activities

Organism: Glycine max
Source: MapMan bin assignment (MapMan store resource 533)

Multi-process regulation > ROP-GTPase regulatory system > RopGEF guanine nucleotide exchange factor activities > exchange factor (PRONE) (25):
- LOC100777675 (rop guanine nucleotide exchange factor 14)
- LOC100778067 (rop guanine nucleotide exchange factor 14)
- LOC100781787 (rop guanine nucleotide exchange factor 12)
- glyma.14g107900
- LOC100792294 (rop guanine nucleotide exchange factor 7)
- glyma.07g073200
- LOC100779636 (rop guanine nucleotide exchange factor 14)
- LOC100782311 (rop guanine nucleotide exchange factor 5)
- LOC100777496 (rop guanine nucleotide exchange factor 12)
- LOC100787455 (rho guanine nucleotide exchange factor 8)
- LOC100814278 (rop guanine nucleotide exchange factor 5)
- LOC100812078 (rop guanine nucleotide exchange factor 12)
- LOC100788452 (rop guanine nucleotide exchange factor 7)
- LOC100811579 (rop guanine nucleotide exchange factor 3)
- LOC100806086 (rop guanine nucleotide exchange factor 3)
- LOC100819455 (rop guanine nucleotide exchange factor 1)
- LOC100789706 (rop guanine nucleotide exchange factor 1)
- LOC100778231 (rho guanine nucleotide exchange factor 8)
- LOC100800673 (rop guanine nucleotide exchange factor 7)
- LOC112998793 (rop guanine nucleotide exchange factor 12)
- LOC100785956 (rop guanine nucleotide exchange factor 3)
- LOC100818685 (rop guanine nucleotide exchange factor 14)
- LOC100796692 (rop guanine nucleotide exchange factor 5)
- glyma.01g105900
- LOC100780972 (rop guanine nucleotide exchange factor 5)

Multi-process regulation > ROP-GTPase regulatory system > RopGEF guanine nucleotide exchange factor activities > exchange factor (SPIKE) (2):
LOC100803721, LOC100812785

Multi-process regulation > ROP-GTPase regulatory system > RopGEF guanine nucleotide exchange factor activities > exchange factor (SWAP70) (2):
- LOC100792926 (switch-associated protein 70)
- LOC100820315 (switch-associated protein 70)

Identifier: 27.5.3
Parent bin: Multi-process regulation > ROP-GTPase regulatory system
Child terms with annotated genes: Multi-process regulation > ROP-GTPase regulatory system > RopGEF guanine nucleotide exchange factor activities > exchange factor (PRONE) (25); Multi-process regulation > ROP-GTPase regulatory system > RopGEF guanine nucleotide exchange factor activities > exchange factor (SPIKE) (2); Multi-process regulation > ROP-GTPase regulatory system > RopGEF guanine nucleotide exchange factor activities > exchange factor (SWAP70) (2)
